Organism: Micromonospora wenchangensis. Proteins placed by automatic annotation (unreviewed entries).

Sub-pathway: (S)-allantoin from urate
Step 1 of 3: factor independent urate hydroxylase (EC 1.7.3.3). Genes: B5D80_28215 (A0A246REF8)
  urate + O2 + H2O = 5-hydroxyisourate + H2O2 [RHEA:21368]

Pathway: urate degradation (purine metabolism) in Micromonospora wenchangensis.
